A KEGG organism pathway
Organism: Pseudomonas tructae (Prokaryotes > Bacteria > other Gammaproteobacteria > Pseudomonas)
The steps and any description are KEGG's general ones. This genome's genes are matched to them by orthology.

Reaction sequence 1:
1. Pyruvate + Thiamin diphosphate => 2-(alpha-Hydroxyethyl)thiamine diphosphate. Pyruvate + Thiamin diphosphate <=> 2-(alpha-Hydroxyethyl)thiamine diphosphate + CO2 (R00014, EC 1.2.4.1). Catalysed by pyruvate dehydrogenase E1 component: aceE (EXN22_25545), mdeB (EXN22_22800).
2. 2-(alpha-Hydroxyethyl)thiamine diphosphate + Enzyme N6-(lipoyl)lysine <=> [Dihydrolipoyllysine-residue acetyltransferase] S-acetyldihydrolipoyllysine + Thiamin diphosphate (R03270, EC 1.2.4.1). Catalysed by pyruvate dehydrogenase E1 component: aceE, mdeB.
3. [Dihydrolipoyllysine-residue acetyltransferase] S-acetyldihydrolipoyllysine <=> Acetyl-CoA + Enzyme N6-(dihydrolipoyl)lysine. Acetyl-CoA + Enzyme N6-(dihydrolipoyl)lysine <=> CoA + [Dihydrolipoyllysine-residue acetyltransferase] S-acetyldihydrolipoyllysine (R02569, EC 2.3.1.12). Catalysed by pyruvate dehydrogenase E2 component (dihydrolipoyllysine-residue acetyltransferase): aceF (EXN22_25550).
Alternative to steps 1-3: Pyruvate => Acetyl-CoA. Pyruvate + CoA + NAD+ <=> Acetyl-CoA + CO2 + NADH + H+ (R00209, EC 1.2.1.104). Catalysed by pyruvate dehydrogenase E1 component: aceE, mdeB; dihydrolipoyl dehydrogenase: lpdA (EXN22_01345), lpdA (EXN22_09010), lpdA (EXN22_09990); pyruvate dehydrogenase E2 component (dihydrolipoyllysine-residue acetyltransferase): aceF.
4. Enzyme N6-(dihydrolipoyl)lysine <=> Enzyme N6-(lipoyl)lysine. Enzyme N6-(dihydrolipoyl)lysine + NAD+ <=> Enzyme N6-(lipoyl)lysine + NADH + H+ (R07618, EC 1.8.1.4). Catalysed by dihydrolipoyl dehydrogenase: lpdA.

Reaction sequence 2:
1. Phosphoenolpyruvate + CO2 => Oxaloacetate. Orthophosphate + Oxaloacetate <=> H2O + Phosphoenolpyruvate + CO2 (R00345, EC 4.1.1.31). Catalysed by phosphoenolpyruvate carboxylase: EXN22_07255.
2. Oxaloacetate <=> (S)-Malate. (S)-Malate + NAD+ <=> Oxaloacetate + NADH + H+ (R00342, EC 1.1.1.37). Catalysed by malate dehydrogenase: EXN22_13150.

Further reactions:
(S)-Malate <=> Pyruvate + CO2. (S)-Malate + NADP+ <=> Pyruvate + CO2 + NADPH + H+ (R00216, EC 1.1.1.40). Catalysed by malate dehydrogenase (oxaloacetate-decarboxylating)(NADP+): EXN22_02935.
Acetyl-CoA <=> Acetyl phosphate. Acetyl-CoA + Orthophosphate <=> CoA + Acetyl phosphate (R00230, EC 2.3.1.8). Catalysed by phosphate acetyltransferase: EXN22_05615.
Pyruvate <=> Phosphoenolpyruvate. ATP + Pyruvate + H2O <=> AMP + Phosphoenolpyruvate + Orthophosphate (R00199, EC 2.7.9.2). Catalysed by pyruvate, water dikinase: EXN22_19350.
Phosphoenolpyruvate => Pyruvate. ATP + Pyruvate <=> ADP + Phosphoenolpyruvate (R00200, EC 2.7.1.40). Catalysed by pyruvate kinase: pyk (EXN22_09520), pyk (EXN22_22350).
Acetate <=> Acetyl-CoA. ATP + Acetate + CoA <=> ADP + Acetyl-CoA + Orthophosphate (R00229, EC 6.2.1.13). Catalysed by acetate---CoA ligase (ADP-forming): EXN22_14860.
Acetate <=> Acetyl adenylate. ATP + Acetate <=> Diphosphate + Acetyl adenylate (R00316, EC 6.2.1.1). Catalysed by acetyl-CoA synthetase: acs (EXN22_08855), EXN22_10445, acs (EXN22_23775).
Acetyl adenylate <=> Acetyl-CoA. Acetyl adenylate + CoA <=> AMP + Acetyl-CoA (R00236, EC 6.2.1.1). Catalysed by acetyl-CoA synthetase: acs, EXN22_10445.
Acetyl-CoA => Acetoacetyl-CoA. 2 Acetyl-CoA <=> CoA + Acetoacetyl-CoA (R00238, EC 2.3.1.9). Catalysed by acetyl-CoA C-acetyltransferase: EXN22_04650, EXN22_10455, EXN22_12815, EXN22_12975, EXN22_23785.
Acetyl-CoA => (S)-Malate. (S)-Malate + CoA <=> Acetyl-CoA + H2O + Glyoxylate (R00472, EC 2.3.3.9). Catalysed by malate synthase: EXN22_25450.
Pyruvate => Oxaloacetate. ATP + Pyruvate + HCO3- <=> ADP + Orthophosphate + Oxaloacetate (R00344, EC 6.4.1.1). Catalysed by pyruvate carboxylase subunit A: EXN22_01245; pyruvate carboxylase subunit B: oadA (EXN22_01240).
Oxaloacetate => Pyruvate. Oxaloacetate <=> Pyruvate + CO2 (R00217, EC 4.1.1.112). Catalysed by oxaloacetate decarboxylase: EXN22_08005.
Acetate <=> Acetyl-CoA. Succinyl-CoA + Acetate <=> Acetyl-CoA + Succinate (R10343, EC 2.8.3.18). Catalysed by succinyl-CoA:acetate CoA-transferase: EXN22_02095.
Acetyl-CoA => Malonyl-CoA. ATP + Acetyl-CoA + HCO3- <=> ADP + Orthophosphate + Malonyl-CoA (R00742, EC 6.4.1.2). Catalysed by acetyl-CoA carboxylase, biotin carboxylase subunit: accC (EXN22_04470); acetyl-CoA carboxylase carboxyl transferase subunit alpha: EXN22_07490; acetyl-CoA carboxylase carboxyl transferase subunit beta: EXN22_19590; acetyl-CoA carboxylase biotin carboxyl carrier protein: EXN22_04475.
Acetyl-CoA => alpha-Isopropylmalate. alpha-Isopropylmalate + CoA <=> Acetyl-CoA + 3-Methyl-2-oxobutanoic acid + H2O (R01213, EC 2.3.3.13). Catalysed by 2-isopropylmalate synthase: leuA (EXN22_06790).
(R)-Lactate => Pyruvate. (R)-Lactate + Acceptor <=> Pyruvate + Reduced acceptor (R00297, EC 1.1.99.6). Catalysed by D-lactate dehydrogenase: EXN22_23970.
(R)-Lactate <=> Pyruvate. (R)-Lactate + NAD+ <=> Pyruvate + NADH + H+ (R00704, EC 1.1.1.28). Catalysed by D-lactate dehydrogenase: EXN22_20990.
Oxaloacetate <=> Phosphoenolpyruvate. ATP + Oxaloacetate <=> ADP + Phosphoenolpyruvate + CO2 (R00341, EC 4.1.1.49). Catalysed by phosphoenolpyruvate carboxykinase (ATP): EXN22_00095.
Phosphoenolpyruvate => Pyruvate. Nucleoside triphosphate + Pyruvate <=> NDP + Phosphoenolpyruvate (R02320, EC 2.7.1.40). Catalysed by pyruvate kinase: pyk.
(S)-Malate <=> Fumarate. (S)-Malate <=> Fumarate + H2O (R01082, EC 4.2.1.2). Catalysed by fumarate hydratase, class I: EXN22_22365; fumarate hydratase, class II: EXN22_06400, EXN22_20510.
(S)-Malate <=> Oxaloacetate. (S)-Malate + FAD <=> Oxaloacetate + FADH2 (R01257, EC 1.1.5.4). Catalysed by malate dehydrogenase (quinone): mqo (EXN22_05465), mqo (EXN22_19010).
(S)-Lactate => Pyruvate. (S)-Lactate + 2 Ferricytochrome c <=> Pyruvate + 2 Ferrocytochrome c + 2 H+ (R00196, EC 1.1.2.3). Catalysed by L-lactate dehydrogenase (cytochrome): EXN22_23965.
Acetaldehyde <=> Acetate. Acetaldehyde + NAD+ + H2O <=> Acetate + NADH + H+ (R00710, EC 1.2.1.3). Catalysed by aldehyde dehydrogenase (NAD+): EXN22_14845.
Acetaldehyde <=> Acetate. Acetaldehyde + NADP+ + H2O <=> Acetate + NADPH + H+ (R00711, EC 1.2.1.-). Catalysed by aldehyde dehydrogenase: EXN22_24375.
Ethanol <=> Acetaldehyde. Ethanol + NAD+ <=> Acetaldehyde + NADH + H+ (R00754, EC 1.1.1.1). Catalysed by S-(hydroxymethyl)glutathione dehydrogenase / alcohol dehydrogenase: EXN22_07535; alcohol dehydrogenase: yiaY (EXN22_13420).
(R)-S-Lactoylglutathione => (R)-Lactate. (R)-S-Lactoylglutathione + H2O <=> Glutathione + (R)-Lactate (R01736, EC 3.1.2.6). Catalysed by hydroxyacylglutathione hydrolase: EXN22_05590, gloB (EXN22_10370).
(R)-S-Lactoylglutathione <=> Methylglyoxal. (R)-S-Lactoylglutathione <=> Glutathione + Methylglyoxal (R02530, EC 4.4.1.5). Catalysed by lactoylglutathione lyase: gloA (EXN22_12745).

Other genes on the map:
EXN22_23135: D-glycerate dehydrogenase [K00090; EC 1.1.1.79, 1.1.1.81, 1.1.1.215]

Compounds on the reference map, across all species:
Pyruvate; Acetyl-CoA; Acetate; Oxaloacetate; Succinate; Formate; Thiamin diphosphate; Phosphoenolpyruvate; Malonyl-CoA; Acetaldehyde; Fumarate; (S)-Malate; (S)-Lactate; Acetyl phosphate; (R)-Lactate; Acetoacetyl-CoA; (S)-Lactaldehyde; Ethanol; Methylglyoxal; (R)-Lactaldehyde; (R)-2-Hydroxybutane-1,2,4-tricarboxylate; (R)-2-Ethylmalate; alpha-Isopropylmalate; Acetylenedicarboxylate; (R)-S-Lactoylglutathione; 2-Hydroxyethylenedicarboxylate; 2-(alpha-Hydroxyethyl)thiamine diphosphate; Acetyl adenylate; 2-Propylmalate; Enzyme N6-(lipoyl)lysine; Enzyme N6-(dihydrolipoyl)lysine; [Dihydrolipoyllysine-residue acetyltransferase] S-acetyldihydrolipoyllysine

The pathway described above: Pyruvate metabolism - Pseudomonas tructae
KEGG pathway ptk00620
Class: Metabolism > Carbohydrate metabolism

Modules complete in this genome:
CAM (Crassulacean acid metabolism), dark (M00168)
Pyruvate oxidation, pyruvate => acetyl-CoA (M00307)

Related pathways:
Glycolysis / Gluconeogenesis; Citrate cycle (TCA cycle); Fatty acid biosynthesis; Alanine, aspartate and glutamate metabolism; Glycine, serine and threonine metabolism; Valine, leucine and isoleucine biosynthesis; Lysine biosynthesis; Glyoxylate and dicarboxylate metabolism; Propanoate metabolism; Butanoate metabolism; Nicotinate and nicotinamide metabolism
